Riboflavin biosynthesis in Tsuneonella dongtanensis

Class: Cofactor biosynthesis. Proteins placed by automatic annotation (unreviewed entries).

Sub-pathway: 2-hydroxy-3-oxobutyl phosphate from D-ribulose 5-phosphate
Step 1 of 1: 3,4-dihydroxy-2-butanone-4-phosphate synthase (EC 4.1.99.12). Genes: ribBA (A6F68_01618, A0A1B2ADG2)
  D-ribulose 5-phosphate = (2S)-2-hydroxy-3-oxobutyl phosphate + formate + H(+) [RHEA:18457]

Sub-pathway: 5-amino-6-(D-ribitylamino)uracil from GTP
Step 1 of 4: GTP cyclohydrolase II (EC 3.5.4.25). Genes: ribA (A6F68_00304, A0A1B2A9K7)
  GTP + 4 H2O = 2,5-diamino-6-hydroxy-4-(5-phosphoribosylamino)-pyrimidine + formate + 2 phosphate + 3 H(+) [RHEA:23704]
Step 2 of 4: diaminohydroxyphosphoribosylaminopyrimidine deaminase (EC 3.5.4.26); 5-amino-6-(5-phosphoribosylamino)uracil reductase (EC 1.1.1.193). Genes: ribD (A6F68_02945, A0A1B2AH45)
  2,5-diamino-6-hydroxy-4-(5-phosphoribosylamino)-pyrimidine + H2O + H(+) = 5-amino-6-(5-phospho-D-ribosylamino)uracil + NH4(+) [RHEA:21868]
  5-amino-6-(5-phospho-D-ribitylamino)uracil + NADP(+) = 5-amino-6-(5-phospho-D-ribosylamino)uracil + NADPH + H(+) [RHEA:17845]

Sub-pathway: riboflavin from 2-hydroxy-3-oxobutyl phosphate and 5-amino-6-(D-ribitylamino)uracil
Step 1 of 2: 6,7-dimethyl-8-ribityllumazine synthase (EC 2.5.1.78). Genes: ribH1 (A6F68_02148, A0A1B2AES2)
  (2S)-2-hydroxy-3-oxobutyl phosphate + 5-amino-6-(D-ribitylamino)uracil = 6,7-dimethyl-8-(1-D-ribityl)lumazine + phosphate + 2 H2O + H(+) [RHEA:26152]

Not placed at a step:
Other members. Genes: ribB (A6F68_00067, A0A1B2A8V7)
